One subsystem of EMBL GEMs Sphingobium xenophagum NBRC 107872, a genome-scale metabolic model of Sphingobium xenophagum NBRC 107872: 7 reactions and 8 genes.
The model file names no subsystems; reactions are grouped by the subsystem or pathway that their identifiers have in BiGG, VMH, KEGG or MetaCyc, so a group may be only a fragment of its pathway.

- L-Alanine <-> D-Alanine in the cytosol. Alanine racemase (EC 5.1.1.1), encoded by WP_019052377.1.
- D-Alanine + FAD + H2O -> FADH2 + Ammonium + Pyruvate in the cytosol. D-Amino acid dehydrogenase (EC 1.4.99.1), encoded by WP_019052376.1.
- 2-Oxoglutarate + L-Alanine <-> L-Glutamate + Pyruvate in the cytosol. L-alanine transaminase (EC 2.6.1.2), encoded by CJD35_RS02550.
- 2-Oxoglutarate + L-Aspartate <-> L-Glutamate + Oxaloacetate in the cytosol. Aspartate transaminase (EC 2.6.1.1), encoded by CJD35_RS08795 or WP_019052658.1.
- L-Asparagine + H2O -> L-Aspartate + Ammonium in the cytosol. L-asparaginase (EC 3.5.1.38), encoded by WP_019051553.1.
- L-Aspartate + ATP + L-Glutamine + H2O -> AMP + L-Asparagine + L-Glutamate + H+ + Diphosphate in the cytosol. Asparagine synthase (glutamine-hydrolysing) (EC 6.3.5.4), encoded by WP_019052709.1.
- L-Aspartate + H2O + O2 -> Hydrogen peroxide + Ammonium + Oxaloacetate in the cytosol. L-aspartate oxidase (EC 1.4.3.2), encoded by WP_019053106.1.

Genes: WP_019052377.1, CJD35_RS02550, WP_019051553.1, WP_019052709.1, WP_019053106.1, CJD35_RS08795, WP_019052658.1, WP_019052376.1

Subsystem: Alanine and Aspartate Metabolism